# Nucleotide metabolism > purines > phosphotransfers > guanylate kinase

Organism: Carica papaya
Source: MapMan bin assignment (PLAZA 5.0)

Genes assigned to this bin (2):
- Cpa.g.sc92.27
- Cpa.g.sc16.46

Identifier: 6.1.4.2
Parent bin: Nucleotide metabolism > purines > phosphotransfers
